Organism: Acetitomaculum ruminis DSM 5522. Proteins placed by automatic annotation (unreviewed entries).

Sub-pathway: chorismate from D-erythrose 4-phosphate and phosphoenolpyruvate
Step 1 of 7: 3-deoxy-7-phosphoheptulonate synthase (EC 2.5.1.54). Genes: SAMN05216249_10711 (A0A1I0XLK1)
  D-erythrose 4-phosphate + phosphoenolpyruvate + H2O = 7-phospho-2-dehydro-3-deoxy-D-arabino-heptonate + phosphate [RHEA:14717]
Step 2 of 7: 3-dehydroquinate synthase (EC 4.2.3.4). Genes: aroB (SAMN05216249_101179, A0A1I0V6J0)
  7-phospho-2-dehydro-3-deoxy-D-arabino-heptonate = 3-dehydroquinate + phosphate [RHEA:21968]
Step 3 of 7: 3-dehydroquinate dehydratase (EC 4.2.1.10). Genes: aroD (SAMN05216249_10712, A0A1I0XPR2)
  3-dehydroquinate = 3-dehydroshikimate + H2O [RHEA:21096]
Step 4 of 7: shikimate dehydrogenase (NADP(+)) (EC 1.1.1.25); quinate/shikimate dehydrogenase [NAD(P)(+)] (EC 1.1.1.282); quinate/shikimate dehydrogenase (NAD(+)) (EC 1.1.1.24). Genes: aroE (SAMN05216249_1219, A0A1I1A3K3)
  shikimate + NADP(+) = 3-dehydroshikimate + NADPH + H(+) [RHEA:17737]
  shikimate + NAD(+) = 3-dehydroshikimate + NADH + H(+) [RHEA:17741]
  L-quinate + NAD(+) = 3-dehydroquinate + NADH + H(+) [RHEA:22364]
Step 5 of 7: shikimate kinase (EC 2.7.1.71). Genes: aroK (SAMN05216249_109100, A0A1I0YF31), aroK (SAMN05216249_12110, A0A1I1A894)
  shikimate + ATP = 3-phosphoshikimate + ADP + H(+) [RHEA:13121]
Step 6 of 7: 3-phosphoshikimate 1-carboxyvinyltransferase (EC 2.5.1.19). Genes: aroA (SAMN05216249_10215, A0A1I0VHW4)
  3-phosphoshikimate + phosphoenolpyruvate = 5-O-(1-carboxyvinyl)-3-phosphoshikimate + phosphate [RHEA:21256]
Step 7 of 7: chorismate synthase (EC 4.2.3.5). Genes: aroC (SAMN05216249_10275, A0A1I0VLS6)
  5-O-(1-carboxyvinyl)-3-phosphoshikimate = chorismate + phosphate [RHEA:21020]

Pathway: chorismate biosynthesis (metabolic intermediate biosynthesis) in Acetitomaculum ruminis DSM 5522.
